Organism: Ciona intestinalis. Proteins placed by automatic annotation (unreviewed entries).

Sub-pathway: L-arginine from L-ornithine and carbamoyl phosphate
Step 2 of 3: argininosuccinate synthase (EC 6.3.4.5). Genes: ENSCING00000006528.3 (F6PG92)
  L-citrulline + L-aspartate + ATP = 2-(N(omega)-L-arginino)succinate + AMP + diphosphate + H(+) [RHEA:10932]

Pathway: L-arginine biosynthesis (amino-acid biosynthesis) in Ciona intestinalis.
